Purine nucleoside salvage in Mycobacterium senuense

Class: Purine metabolism. Proteins placed by automatic annotation (unreviewed entries).

Member: purine-nucleoside phosphorylase (EC 2.4.2.1). Genes: punA (MSEN_01780, A0A7I9XFC5)
  a purine 2'-deoxy-D-ribonucleoside + phosphate = a purine nucleobase + 2-deoxy-alpha-D-ribose 1-phosphate [RHEA:36431]
